Citrate cycle (TCA cycle) in unclassified Lachnoclostridium (metagenomic species pangenome msp_0056)
Subsystem of Gut microbiome atlas model msp_0056, a genome-scale metabolic model of unclassified Lachnoclostridium (metagenomic species pangenome msp_0056). It holds 9 reactions.
The model file names no subsystems; reactions are grouped by the subsystem or pathway that their identifiers have in BiGG, VMH, KEGG or MetaCyc, so a group may be only a fragment of its pathway.

1. Oxalosuccinate:NADP+ oxidoreductase (decarboxylating), EC 1.1.1.42
   H+ + Oxalosuccinate => CO2 + 2-Oxoglutarate  (cytosol)

2. 2-oxoglutarate:ferredoxin oxidoreductase (decarboxylating), EC 1.2.7.3
   CoA + 2-Oxoglutarate + 2 Oxidizedferredoxin => CO2 + 2 H+ + Succinyl-CoA + 2 Reducedferredoxin  (cytosol)

3. Pyruvate:carbon-dioxide ligase (ADP-forming), EC 6.4.1.1
   ATP + Pyruvate + H2CO3 <=> ADP + Phosphate + Oxaloacetate + H+  (cytosol)

4. Citrate oxaloacetate-lyase ((pro-3S)-CH2COO- -> acetyl-CoA), EC 2.3.3.1, 2.3.3.3, 4.1.3.7
   H2O + Acetyl-CoA + Oxaloacetate => CoA + H+ + Citrate  (cytosol)

5. citrate hydro-lyase, EC 4.2.1.3, 4.2.1.4
   Citrate <=> H2O + cis-Aconitate  (cytosol)

6. isocitrate hydro-lyase, EC 4.2.1.3
   Isocitrate <=> H2O + cis-Aconitate  (cytosol)

7. (S)-Malate hydro-lyase, EC 4.2.1.2
   L-Malate <=> H2O + Fumarate  (cytosol)

8. Succinate:ubiquinone oxidoreductase, EC 1.3.5.1
   Succinate + Q <=> Fumarate + QH2  (cytosol)

9. Isocitrate:NADP+ oxidoreductase (decarboxylating), EC 1.1.1.42
   NADPH + H+ + Oxalosuccinate => NADP + Isocitrate  (cytosol)